Organism: Glycine max
Source: MapMan bin assignment (MapMan store resource 533)

Polygalacturonase activities (25):
glyma.15g157000, glyma.18g138200, LOC100775817, LOC100776642, LOC100777940, LOC100779518, LOC100779820, LOC100782758, LOC100784264, LOC100787394, LOC100796446, LOC100797601, LOC100797939, LOC100798726, LOC100799134, LOC100800278, LOC100802482, LOC100802722, LOC100803027, LOC100804107, LOC100811362, LOC100816917, LOC100817828, LOC102669155, PG11

Pectate lyase (33):
- glyma.01g178900
- glyma.09g005900
- glyma.11g210600
- glyma.18g012300
- LOC100101868 (probable pectate lyase 18)
- LOC100775595 (probable pectate lyase 12)
- LOC100779940 (probable pectate lyase 22-like)
- LOC100780236 (pectate lyase)
- LOC100780437 (probable pectate lyase 4)
- LOC100781845 (probable pectate lyase 8)
- LOC100782388 (probable pectate lyase 5)
- LOC100785801 (pectate lyase)
- LOC100787082 (probable pectate lyase 5)
- LOC100789303 (probable pectate lyase 12)
- LOC100790659 (probable pectate lyase 8)
- LOC100794814 (pectate lyase)
- LOC100796307 (probable pectate lyase 3)
- LOC100798579 (pectate lyase)
- LOC100799106 (probable pectate lyase 16)
- LOC100801136 (probable pectate lyase 5)
- LOC100801864 (probable pectate lyase P59)
- LOC100803229 (putative pectate lyase 2)
- LOC100807483 (putative pectate lyase 2)
- LOC100808253 (probable pectate lyase 8)
- LOC100808438 (probable pectate lyase 12)
- LOC100809277 (probable pectate lyase 8)
- LOC100810380 (pectate lyase)
- LOC100810615 (pectate lyase)
- LOC100810857 (pectate lyase)
- LOC100811216 (probable pectate lyase 4)
- LOC100814679 (probable pectate lyase 5)
- LOC100815062 (probable pectate lyase 12)
- LOC100816256 (probable pectate lyase 5)

Acetylation (37):
glyma.10g293600, LOC100776478, LOC100776802, LOC100778601, LOC100780171, LOC100780707, LOC100781246, LOC100782012, LOC100782401, LOC100785240, LOC100785270, LOC100786972, LOC100788448, LOC100790898, LOC100791571, LOC100792371, LOC100792819, LOC100793403, LOC100794453, LOC100795193, LOC100798751, LOC100801114, LOC100802358, LOC100804622, LOC100805966,
LOC100810716, LOC100811212, LOC100811395, LOC100811425, LOC100811787, LOC100812845, LOC100813612, LOC100817557, LOC100818146, LOC100818177, LOC100819457, LOC100819978

Adhesion (28):
- LOC100785237 (galacturonosyltransferase 8)
- LOC100778332 (probable galacturonosyltransferase 9)
- LOC100792155 (probable galacturonosyltransferase 9)
- LOC100788348 (protein ESMERALDA 1)
- LOC100800158 (uncharacterized LOC100800158)
- LOC100809297 (O-fucosyltransferase 19)
- LOC100784797 (O-fucosyltransferase 10)
- LOC100306449 (uncharacterized LOC100306449)
- LOC100786673 (protein ESMERALDA 1)
- LOC100527407 (uncharacterized LOC100527407)
- LOC100499986 (uncharacterized LOC100499986)
- LOC100306127 (uncharacterized LOC100306127)
- glyma.02g253400
- LOC100807090 (O-fucosyltransferase 35)
- LOC100801100 (O-fucosyltransferase 35)
- LOC100779008 (uncharacterized LOC100779008)
- LOC100812590 (O-fucosyltransferase 10)
- LOC100527477 (uncharacterized LOC100527477)
- LOC100790094 (O-fucosyltransferase 9)
- LOC100797284 (O-fucosyltransferase 35)
- LOC100780690 (O-fucosyltransferase 19)
- LOC100798502 (O-fucosyltransferase 9)
- glyma.07g226100
- LOC121172802 (uncharacterized LOC121172802)
- LOC100798057 (O-fucosyltransferase 19)
- LOC100817076 (galacturonosyltransferase 8-like)
- LOC100527412 (uncharacterized LOC100527412)
- LOC100795712 (probable pectin methyltransferase QUA2)

MapMan bin: Cell wall organisation > pectin > modification and degradation
Identifier: 21.3.5
Parent bin: Cell wall organisation > pectin
Child terms with annotated genes: Cell wall organisation > pectin > modification and degradation > polygalacturonase activities (25); Cell wall organisation > pectin > modification and degradation > pectate lyase (33); Cell wall organisation > pectin > modification and degradation > pectin acetylation (37); Cell wall organisation > pectin > modification and degradation > pectin-dependent cell adhesion (28)
